L-tryptophan biosynthesis in Melanomma pulvis-pyrius CBS 109.77

Class: Amino-acid biosynthesis. Proteins placed by automatic annotation (unreviewed entries).

Sub-pathway: L-tryptophan from chorismate
Step 4 of 5: indole-3-glycerol-phosphate synthase (EC 4.1.1.48); phosphoribosylanthranilate isomerase (EC 5.3.1.24); anthranilate synthase (EC 4.1.3.27). Genes: K505DRAFT_296992 (A0A6A6XRL4)
  1-(2-carboxyphenylamino)-1-deoxy-D-ribulose 5-phosphate + H(+) = (1S,2R)-1-C-(indol-3-yl)glycerol 3-phosphate + CO2 + H2O [RHEA:23476]
  N-(5-phospho-beta-D-ribosyl)anthranilate = 1-(2-carboxyphenylamino)-1-deoxy-D-ribulose 5-phosphate [RHEA:21540]
  chorismate + L-glutamine = anthranilate + pyruvate + L-glutamate + H(+) [RHEA:21732]
Step 5 of 5: tryptophan synthase (EC 4.2.1.20). Genes: K505DRAFT_349220 (A0A6A6XDM6)
  (1S,2R)-1-C-(indol-3-yl)glycerol 3-phosphate + L-serine = D-glyceraldehyde 3-phosphate + L-tryptophan + H2O [RHEA:10532]

Not placed at a step:
Other members. Genes: K505DRAFT_343371 (A0A6A6WS34)
